A KEGG organism pathway
Organism: Salarchaeum sp. JOR-1 (Prokaryotes > Archaea > Methanobacteriota > Salarchaeum)
Projected from a reference pathway through KEGG orthologs, so not all of it need apply to this organism.

Reaction sequence 1 (genes listed for only part of it):
Step 1: Pyruvate => (R)-2-Methylmalate. Reaction R07399. No gene is listed for this step.
Step 2: (R)-2-Methylmalate <=> 2-Methylmaleate. (R)-2-Methylmalate <=> 2-Methylmaleate + H2O (R03896, EC 4.2.1.35). Catalysed by 3-isopropylmalate/(R)-2-methylmalate dehydratase large subunit: leuC (FQU85_01045); 3-isopropylmalate/(R)-2-methylmalate dehydratase small subunit: leuD (FQU85_01040).
Step 3: 2-Methylmaleate <=> D-erythro-3-Methylmalate. 2-Methylmaleate + H2O <=> D-erythro-3-Methylmalate (R03898, EC 4.2.1.35). Catalysed by 3-isopropylmalate/(R)-2-methylmalate dehydratase large subunit: leuC; 3-isopropylmalate/(R)-2-methylmalate dehydratase small subunit: leuD.
Step 4: D-erythro-3-Methylmalate <=> 2-Oxobutanoate. 2-Oxobutanoate + CO2 + NADH + H+ <=> D-erythro-3-Methylmalate + NAD+ (R00994, EC 1.1.1.85). Catalysed by 3-isopropylmalate dehydrogenase: FQU85_01035.

Further reactions:
- Pyruvate => (S)-2-Acetolactate. (S)-2-Acetolactate + CO2 <=> 2 Pyruvate (R00226, EC 2.2.1.6). Catalysed by acetolactate synthase I/II/III large subunit: FQU85_08750, ilvB (FQU85_01065); acetolactate synthase I/III small subunit: ilvN (FQU85_01060).
- Itaconate <=> Itaconyl-CoA. ATP + Itaconate + CoA <=> ADP + Orthophosphate + Itaconyl-CoA (R02404, EC 6.2.1.5). Catalysed by succinyl-CoA synthetase alpha subunit: sucD (FQU85_12685); succinyl-CoA synthetase beta subunit: sucC (FQU85_12680).
- (3S)-Citramalyl-CoA <=> Itaconyl-CoA. (3S)-Citramalyl-CoA <=> Itaconyl-CoA + H2O (R02491, EC 4.2.1.56). Catalysed by itaconyl-CoA hydratase: FQU85_08755.

The pathway described above: C5-Branched dibasic acid metabolism - Salarchaeum sp. JOR-1
KEGG pathway salr00660
Class: Metabolism > Carbohydrate metabolism
